Organism: Rattus norvegicus (translated from human by orthology)

Regulation collected from pathway and interaction resources:
1. A0A0G2JSI8 regulates transcription of [this gene product] [HTRIdb; PMID 20610535]

Target: A6JCM3
Identifier: A6JCM3